Purine nucleoside salvage in Streptococcus agalactiae 2603V/R

Class: Purine metabolism. Proteins placed by automatic annotation (unreviewed entries).

Member: purine-nucleoside phosphorylase (EC 2.4.2.1). Genes: deoD-2 (SAG1180, Q8DZC8)
  a purine 2'-deoxy-D-ribonucleoside + phosphate = a purine nucleobase + 2-deoxy-alpha-D-ribose 1-phosphate [RHEA:36431]
